Organism: Novosphingobium barchaimii LL02. Proteins placed by automatic annotation (unreviewed entries).

Sub-pathway: protein N(6)-(lipoyl)lysine from octanoyl-[acyl-carrier-protein]
Step 1 of 2: lipoyl(octanoyl) transferase (EC 2.3.1.181). Genes: lipB (V474_21850, A0A0J7XTK4)
  octanoyl-[ACP] + L-lysyl-[protein] = N(6)-octanoyl-L-lysyl-[protein] + holo-[ACP] + H(+) [RHEA:17665]
Step 2 of 2: lipoyl synthase (EC 2.8.1.8). Genes: lipA (V474_09290, A0A0J8AYZ1)
  [[Fe-S] cluster scaffold protein carrying a second [4Fe-4S](2+) cluster] + N(6)-octanoyl-L-lysyl-[protein] + 2 oxidized [2Fe-2S]-[ferredoxin] + 2 S-adenosyl-L-methionine + 4 H(+) = [[Fe-S] cluster scaffold protein] + N(6)-[(R)-dihydrolipoyl]-L-lysyl-[protein] + 4 Fe(3+) + 2 hydrogen sulfide + 2 5'-deoxyadenosine + 2 L-methionine + 2 reduced [2Fe-2S]-[ferredoxin] [RHEA:16585]

Pathway: protein lipoylation via endogenous pathway (protein modification) in Novosphingobium barchaimii LL02.
